# Taurine and hypotaurine metabolism - Sulfodiicoccus acidiphilus
KEGG pathway sacd00430
Organism: Sulfodiicoccus acidiphilus (Prokaryotes > Archaea > Thermoproteota > Sulfodiicoccus)
Projected from a reference pathway through KEGG orthologs, so not all of it need apply to this organism.
Class: Metabolism > Metabolism of other amino acids

Reactions
  2-Oxoglutarate + Taurine => L-Glutamate + Sulfoacetaldehyde. Taurine + 2-Oxoglutarate <=> Sulfoacetaldehyde + L-Glutamate (R01684, EC 2.6.1.55). Catalysed by taurine---2-oxoglutarate transaminase: HS1genome_1082.
  Taurine => 5-L-Glutamyl-taurine. (5-L-Glutamyl)-peptide + Taurine <=> Peptide + 5-L-Glutamyl-taurine (R01687, EC 2.3.2.2). Catalysed by gamma-glutamyltranspeptidase / glutathione hydrolase: HS1genome_1329, HS1genome_1330, HS1genome_1940, HS1genome_1941.
